Organism: Brassica oleracea
Source: MapMan bin assignment (PLAZA 5.0)

Genes assigned to this bin (3):
- BolC2t12415H
- BolC3t18409H
- BolC6t39862H

MapMan bin: RNA biosynthesis > RNA polymerase I-dependent transcription > TFIf basal transcription factor heterodimer > small subunit
Identifier: 15.2.5.1
Parent bin: RNA biosynthesis > RNA polymerase I-dependent transcription > TFIf basal transcription factor heterodimer
